allantoin degradation to ureidoglycolate II (ammonia producing)

Organism: Volvox carteri
Source: VcarteriCyc enzyme list, placed on PMN pathways by enzyme name (computationally predicted pathway/genome database)

Identifier: PWY-5698
Pathway class: Allantoin Degradation
Part of: allantoin degradation to glyoxylate II
Evidence in the reference record: experimental

Summary (from the reference record of this pathway):
Many organisms that degrade (S)-(+)-allantoin do so with the concomitant production of ammonia. There are two steps in which ammonia can form during allantoin degradation, and the first of them is the conversion of allantoate to (S)-ureidoglycolate by the enzyme allantoate amidohydrolase, which occurs via the intermediate a (-)-ureidoglycine. Other organisms can perform this conversion in a single step with production of urea (see allantoin degradation to ureidoglycolate I (urea producing)).

Reaction steps:
1. (S)-(+)-allantoin [out] + H+ [out] => (S)-(+)-allantoin [in] + H+ [in] (TRANS-RXN0-444; location: inner membrane (sensu Gram-negative Bacteria))
   no enzyme is linked to this step in the database
2. (S)-(+)-allantoin + H2O => H+ + allantoate (EC 3.5.2.5; ALLANTOINASE-RXN)
   enzyme: allantoinase, encoded by Vocar.0030s0018
3. 2 H+ + allantoate + H2O => (S)-ureidoglycine + ammonium + CO2 (EC 3.5.3.9; ALLANTOATE-DEIMINASE-RXN)
   enzyme: allantoate amidohydrolase, encoded by Vocar.0001s0083
4. (S)-ureidoglycine + H2O => (S)-ureidoglycolate + ammonium (EC 3.5.3.26; URUR-RXN)
   enzyme: (S)-ureidoglycine aminohydrolase, encoded by Vocar.0063s0038

Genes (3): Vocar.0030s0018, Vocar.0001s0083, Vocar.0063s0038
